Organism: Cupriavidus nantongensis. Proteins placed by automatic annotation (unreviewed entries).

Member: acyl phosphate:glycerol-3-phosphate acyltransferase (EC 2.3.1.275). Genes: plsY (A2G96_04095, A0A142JFX7)
  an acyl phosphate + sn-glycerol 3-phosphate = a 1-acyl-sn-glycero-3-phosphate + phosphate [RHEA:34075]
Member: phosphate acyltransferase (EC 2.3.1.274). Genes: plsX (A2G96_16080, A0A142JM23)
  a fatty acyl-[ACP] + phosphate = an acyl phosphate + holo-[ACP] [RHEA:42292]

Pathway: phospholipid metabolism (lipid metabolism) in Cupriavidus nantongensis.
